1234680.3 (emmamglass/ProbioticsAndWomensHealth): Glycerophospholipid metabolism
Organism: Streptococcus rubneri
9 reactions and 7 genes.
The model file names no subsystems; reactions are grouped by the subsystem or pathway that their identifiers have in BiGG, VMH, KEGG or MetaCyc, so a group may be only a fragment of its pathway.
Gene identifiers with a prefix, such as scf:Spaf_1383, appear to be sequence matches in KEGG and can belong to other species.

1. Glycerophosphodiester phosphodiesterase (Glycerophosphoethanolamine) (rxn29959_c), EC 3.1.4.2, 3.1.4.46
   Glycerophosphoethanolamine + H2O → Aminoethanol + H+ + Glycerol-3-phosphate  (cytosol)
   Genes: scf:Spaf_1383

2. 1.1.1.8-RXN (rxn37873_c), EC 1.1.1.94
   Glycerol-3-phosphate + NAD ⇌ NADH + H+ + Glycerone-phosphate  (cytosol)
   Genes: stra:ATM98_06240

3. Glycerol-3-Phosphate Dehydrogenase (Nad(P)+)-(Nadp) (rxn31786_c), EC 1.1.1.94
   NADP + Glycerol-3-phosphate ⇌ NADPH + H+ + Glycerone-phosphate  (cytosol)
   Genes: stra:ATM98_06240

4. CDPdiacylglycerol:sn-glycerol-3-phosphate 3-phosphatidyltransferase (rxn06045_c), EC 2.7.8.5
   CDP-diacylglycerol + Glycerol-3-phosphate ⇌ CMP + Phosphatidylglycerophosphate + H+  (cytosol)
   Genes: hru:Halru_2656 or sip:N597_09050

5. Phosphatidylglycerophosphate phosphohydrolase (rxn06080_c), EC 3.1.3.27
   H2O + Phosphatidylglycerophosphate ⇌ Phosphate + Phosphatidylglycerol  (cytosol)
   Genes: spm:spyM18_1902

6. cardiolipin synthase (rxn07267_c), EC 2.7.8.-
   2 Phosphatidylglycerol ⇌ Cardiolipin + Glycerol  (cytosol)
   Genes: stra:ATM98_06515

7. CTP:sn-glycerol-3-phosphate cytidylyltransferase (rxn00621_c), EC 2.7.7.39
   CTP + Glycerol-3-phosphate ⇌ PPi + CDPglycerol  (cytosol)

8. Sn-Glycero-3-Phosphocholine Glycerophosphohydrolase (rxn33398_c), EC 3.1.4.2, 3.1.4.46
   Glycerophosphocholine + H2O → Choline + H+ + Glycerol-3-phosphate  (cytosol)
   Genes: scf:Spaf_1383

9. CTP:phosphatidate cytidyltransferase (rxn06043_c), EC 2.7.7.41
   CTP + 1,2-diacyl-sn-glycerol 3-phosphate ⇌ PPi + CDP-diacylglycerol  (cytosol)
   Genes: sig:N596_08890